L-proline degradation into L-glutamate in Desulfacinum infernum DSM 9756

Class: Amino-acid degradation. Proteins placed by automatic annotation (unreviewed entries).

Sub-pathway: L-glutamate from L-proline
Step 2 of 2: L-glutamate gamma-semialdehyde dehydrogenase (EC 1.2.1.88). Genes: SAMN02745206_02656 (A0A1M5EHQ9)
  L-glutamate 5-semialdehyde + NAD(+) + H2O = L-glutamate + NADH + 2 H(+) [RHEA:30235]
